Fat digestion and absorption - Bos javanicus (banteng)
KEGG pathway bjv04975
Organism: Bos javanicus (banteng) (Eukaryotes > Animals > Mammals > Artiodactyla)
The steps and any description are KEGG's general ones. This genome's genes are matched to them by orthology.
Only part of this genome's gene assignments is listed here.
Class: Organismal Systems > Digestive system

Fat is an important energy source from food. More than 95% of dietary fat is long-chain triacylglycerols (TAG), the remaining being phospholipids (4.5%) and sterols. In the small intestine lumen, dietary TAG is hydrolyzed to fatty acids (FA) and monoacylglycerols (MAG) by pancreatic lipase. These products are then emulsified with the help of phospholipids (PL) and bile acids (BA) present in bile to form micelles. Free FAs and MAGs are taken up by the enterocyte where they are rapidly resynthesized in endoplasmic reticulum (ER) to form TAG. PLs from the diet as well as bile - mainly LPA - too are absorbed by the enterocyte and are acylated to form phosphatidic acid (PA), which is also converted into TAG. Absorbed cholesterol (CL) is acylated to cholesterol esters (CE). Within the ER, TAG joins CE and apolipoprotein B (ApoB) to form chylomicrons that enter circulation through the lymph.

Genes
- 133234317: phospholipase A2, membrane associated-like [K01047; EC 3.1.1.4]
- PLPP1 (133233576): phospholipid phosphatase [K01080; EC 3.1.3.4, 3.1.3.113, 3.1.3.114, 3.1.3.115]
- PLPP3 (133244529): phospholipid phosphatase [K01080; EC 3.1.3.4, 3.1.3.113, 3.1.3.114, 3.1.3.115]
- PLPP2 (133251154): phospholipid phosphatase [K01080; EC 3.1.3.4, 3.1.3.113, 3.1.3.114, 3.1.3.115]
- ABCA1 (133253113): ATP-binding cassette, subfamily A (ABC1), member 1 [K05641]
- SLC27A1 (133250417): solute carrier family 27 (fatty acid transporter), member 1/4 [K08745; EC 6.2.1.-]
- SLC27A4 (133257589): solute carrier family 27 (fatty acid transporter), member 1/4 [K08745; EC 6.2.1.-]
- 133261778: apolipoprotein A-I [K08757]
- APOA4 (133261777): apolipoprotein A-IV [K08760]
- DGAT1 (133260111): diacylglycerol O-acyltransferase 1 [K11155; EC 2.3.1.20, 2.3.1.75, 2.3.1.76]
- DGAT2 (133226871): diacylglycerol O-acyltransferase 2 [K11160; EC 2.3.1.20, 2.3.1.75]
- CEL (133257692): bile salt-stimulated lipase [K12298; EC 3.1.1.3, 3.1.1.13]
- SCARB1 (133228749): scavenger receptor class B, member 1 [K13885]
- PNLIP (133239446): pancreatic triacylglycerol lipase [K14073; EC 3.1.1.3]
- 133239447: pancreatic lipase-related protein 1 [K14074; EC 3.1.1.3]
- 133239448: pancreatic lipase-related protein 2 [K14075; EC 3.1.1.3]
- GOT2 (133230253): aspartate aminotransferase, mitochondrial [K14455; EC 2.6.1.1]
- 133238297: 2-acylglycerol O-acyltransferase 3 [K14456; EC 2.3.1.20, 2.3.1.22]
- 133261390: 2-acylglycerol O-acyltransferase 2-like [K14457; EC 2.3.1.22]
- CLPS (133236150): colipase [K14460]
- APOB (133257382): apolipoprotein B [K14462]
